Upstream protein: RAB11A
Organism: Homo sapiens
Modification: phosphorylation
Evidence: text mining, prediction, high-throughput screens or automatic expansion of pathway diagrams; not curated as such by hand; the effect may be indirect
Protein name: Ras-related protein Rab-11A

Proteins and sites reported downstream:
- EGFR: Tyr869 [REACH; PMID 31588230]